Pathway: Biosynthesis of siderophore group nonribosomal peptides - Klebsiella oxytoca KONIH1
KEGG pathway kok01053
Organism: Klebsiella oxytoca KONIH1 (Prokaryotes > Bacteria > Enterobacteria > Klebsiella)
Projected from a reference pathway through KEGG orthologs, so not all of it need apply to this organism.
Class: Metabolism > Metabolism of terpenoids and polyketides

## Reactions
- Chorismate <=> Isochorismate (R01717, EC 5.4.4.2). Catalysed by isochorismate synthase: KONIH1_07895; menaquinone-specific isochorismate synthase: KONIH1_20495.
- Isochorismate => (2S,3S)-2,3-Dihydro-2,3-dihydroxybenzoate. Isochorismate + H2O <=> (2S,3S)-2,3-Dihydro-2,3-dihydroxybenzoate + Pyruvate (R03037, EC 3.3.2.1). Catalysed by bifunctional isochorismate lyase / aryl carrier protein: KONIH1_07905.
- (2S,3S)-2,3-Dihydro-2,3-dihydroxybenzoate => 2,3-Dihydroxybenzoate. (2S,3S)-2,3-Dihydro-2,3-dihydroxybenzoate + NAD+ <=> 2,3-Dihydroxybenzoate + NADH + H+ (R01505, EC 1.3.1.28). Catalysed by 2,3-dihydro-2,3-dihydroxybenzoate dehydrogenase: KONIH1_07910.
- 2,3-Dihydroxybenzoate => Enterochelin. 6 ATP + 3 2,3-Dihydroxybenzoate + 3 L-Serine <=> Enterochelin + 6 AMP + 6 Diphosphate (R07644, EC 6.3.2.14). Catalysed by bifunctional isochorismate lyase / aryl carrier protein: KONIH1_07905; enterobactin synthetase component D / holo-[acyl-carrier protein] synthase: KONIH1_07835; 2,3-dihydroxybenzoate---[aryl-carrier protein] ligase: entE (KONIH1_07900); L-serine---[L-seryl-carrier protein] ligase: entF (KONIH1_07855).
- Isochorismate => Salicylate. Isochorismate <=> Salicylate + Pyruvate (R06602, EC 4.2.99.21). Catalysed by salicylate synthetase: KONIH1_14670; isochorismate pyruvate lyase: KONIH1_10850.

## Other genes on the map
- KONIH1_07915: thioesterase [K24147]
- KONIH1_14715: salicyl-AMP ligase [K04783; EC 6.3.2.-]
- KONIH1_14695: peptide synthetase [K04784]
- KONIH1_14705: oxidoreductase [K04785]
- KONIH1_14700: polyketide synthase [K04786]
